A KEGG organism pathway
Organism: Pseudoalteromonas piratica (Prokaryotes > Bacteria > other Gammaproteobacteria > Pseudoalteromonas)
Derived from the reference map by orthology, which does not show that the pathway is active here.

Reaction sequence 1:
1) Pyruvate => (S)-2-Acetolactate. (S)-2-Acetolactate + CO2 <=> 2 Pyruvate (R00226, EC 2.2.1.6). Catalysed by acetolactate synthase I/II/III large subunit: OM33_01730, OM33_18460; acetolactate synthase I/III small subunit: ilvH (OM33_18455); acetolactate synthase II small subunit: OM33_01725.
2) (S)-2-Acetolactate <=> 3-Hydroxy-3-methyl-2-oxobutanoic acid (R05071, EC 1.1.1.86). Catalysed by ketol-acid reductoisomerase: OM33_08205.
3) 3-Hydroxy-3-methyl-2-oxobutanoic acid <=> (R)-2,3-Dihydroxy-3-methylbutanoate. (R)-2,3-Dihydroxy-3-methylbutanoate + NADP+ <=> 3-Hydroxy-3-methyl-2-oxobutanoic acid + NADPH + H+ (R04440, EC 1.1.1.86). Catalysed by ketol-acid reductoisomerase: OM33_08205.
Alternative to steps 2-3: (S)-2-Acetolactate => (R)-2,3-Dihydroxy-3-methylbutanoate. (R)-2,3-Dihydroxy-3-methylbutanoate + NADP+ <=> (S)-2-Acetolactate + NADPH + H+ (R04439, EC 1.1.1.86). Catalysed by ketol-acid reductoisomerase: OM33_08205.
4) (R)-2,3-Dihydroxy-3-methylbutanoate => 3-Methyl-2-oxobutanoic acid. (R)-2,3-Dihydroxy-3-methylbutanoate <=> 3-Methyl-2-oxobutanoic acid + H2O (R04441, EC 4.2.1.9). Catalysed by dihydroxy-acid dehydratase: OM33_01715.
5) 3-Methyl-2-oxobutanoic acid => L-Valine. L-Valine + 2-Oxoglutarate <=> 3-Methyl-2-oxobutanoic acid + L-Glutamate (R01214, EC 2.6.1.42). Catalysed by branched-chain amino acid aminotransferase: OM33_01720, OM33_18940.
6) New starting compound: 2-Oxobutanoate => (S)-2-Aceto-2-hydroxybutanoate. Pyruvate + 2-Oxobutanoate <=> (S)-2-Aceto-2-hydroxybutanoate + CO2 (R08648, EC 2.2.1.6). Catalysed by acetolactate synthase I/II/III large subunit: OM33_01730, OM33_18460; acetolactate synthase I/III small subunit: ilvH; acetolactate synthase II small subunit: OM33_01725.
7) (S)-2-Aceto-2-hydroxybutanoate <=> (R)-3-Hydroxy-3-methyl-2-oxopentanoate (R05069, EC 1.1.1.86). Catalysed by ketol-acid reductoisomerase: OM33_08205.
8) (R)-3-Hydroxy-3-methyl-2-oxopentanoate <=> (R)-2,3-Dihydroxy-3-methylpentanoate. (R)-2,3-Dihydroxy-3-methylpentanoate + NADP+ <=> (R)-3-Hydroxy-3-methyl-2-oxopentanoate + NADPH + H+ (R05068, EC 1.1.1.86). Catalysed by ketol-acid reductoisomerase: OM33_08205.
9) (R)-2,3-Dihydroxy-3-methylpentanoate => (S)-3-Methyl-2-oxopentanoic acid. (R)-2,3-Dihydroxy-3-methylpentanoate <=> (S)-3-Methyl-2-oxopentanoic acid + H2O (R05070, EC 4.2.1.9). Catalysed by dihydroxy-acid dehydratase: OM33_01715.
10) (S)-3-Methyl-2-oxopentanoic acid => L-Isoleucine. L-Isoleucine + 2-Oxoglutarate <=> (S)-3-Methyl-2-oxopentanoic acid + L-Glutamate (R02199, EC 2.6.1.42). Catalysed by branched-chain amino acid aminotransferase: OM33_01720, OM33_18940.

Reaction sequence 2:
1) 3-Methyl-2-oxobutanoic acid + Acetyl-CoA => alpha-Isopropylmalate. alpha-Isopropylmalate + CoA <=> Acetyl-CoA + 3-Methyl-2-oxobutanoic acid + H2O (R01213, EC 2.3.3.13). Catalysed by 2-isopropylmalate synthase: OM33_04565.
2) alpha-Isopropylmalate <=> (2R,3S)-3-Isopropylmalate. alpha-Isopropylmalate <=> 2-Isopropylmaleate + H2O (R03968, EC 4.2.1.33). Catalysed by 3-isopropylmalate/(R)-2-methylmalate dehydratase large subunit: OM33_04575; 3-isopropylmalate/(R)-2-methylmalate dehydratase small subunit: OM33_04580. Then: (2R,3S)-3-Isopropylmalate <=> 2-Isopropylmaleate + H2O (R04001, EC 4.2.1.33). Catalysed by 3-isopropylmalate/(R)-2-methylmalate dehydratase large subunit: OM33_04575; 3-isopropylmalate/(R)-2-methylmalate dehydratase small subunit: OM33_04580.
3) (2R,3S)-3-Isopropylmalate => 4-Methyl-2-oxopentanoate. (2R,3S)-3-Isopropylmalate + NAD+ <=> (2S)-2-Isopropyl-3-oxosuccinate + NADH + H+ (R04426, EC 1.1.1.85). Catalysed by 3-isopropylmalate dehydrogenase: OM33_04570. Then: 4-Methyl-2-oxopentanoate + CO2 <=> (2S)-2-Isopropyl-3-oxosuccinate (R01652). Non-enzymatic.

Reaction sequence 3 (genes listed for only part of it):
1) Pyruvate => (R)-2-Methylmalate. Reaction R07399. No gene is listed for this step.
2) (R)-2-Methylmalate => 2-Methylmaleate. (R)-2-Methylmalate <=> 2-Methylmaleate + H2O (R03896, EC 4.2.1.35). Catalysed by 3-isopropylmalate/(R)-2-methylmalate dehydratase large subunit: OM33_04575; 3-isopropylmalate/(R)-2-methylmalate dehydratase small subunit: OM33_04580.
3) 2-Methylmaleate => D-erythro-3-Methylmalate. 2-Methylmaleate + H2O <=> D-erythro-3-Methylmalate (R03898, EC 4.2.1.35). Catalysed by 3-isopropylmalate/(R)-2-methylmalate dehydratase large subunit: OM33_04575; 3-isopropylmalate/(R)-2-methylmalate dehydratase small subunit: OM33_04580.
4) D-erythro-3-Methylmalate => 2-Oxobutanoate. 2-Oxobutanoate + CO2 + NADH + H+ <=> D-erythro-3-Methylmalate + NAD+ (R00994, EC 1.1.1.85). Catalysed by 3-isopropylmalate dehydrogenase: OM33_04570.

Further reactions:
L-Threonine => 2-Oxobutanoate. L-Threonine <=> 2-Oxobutanoate + Ammonia (R00996, EC 4.3.1.19). Catalysed by threonine dehydratase: OM33_01710.
3-Methyl-2-oxobutanoic acid <=> L-Valine. L-Valine + Pyruvate <=> 3-Methyl-2-oxobutanoic acid + L-Alanine (R01215, EC 2.6.1.66). Catalysed by alanine-synthesizing transaminase: OM33_09655.
3-Methyl-2-oxobutanoic acid => L-Valine. L-Valine + H2O + NAD+ <=> 3-Methyl-2-oxobutanoic acid + Ammonia + NADH + H+ (R01434, EC 1.4.1.9). Catalysed by leucine dehydrogenase: OM33_09330.
(S)-3-Methyl-2-oxopentanoic acid => L-Isoleucine. L-Isoleucine + NAD+ + H2O <=> (S)-3-Methyl-2-oxopentanoic acid + Ammonia + NADH + H+ (R02196, EC 1.4.1.9). Catalysed by leucine dehydrogenase: OM33_09330.
L-Leucine <=> 4-Methyl-2-oxopentanoate. L-Leucine + H2O + NAD+ <=> 4-Methyl-2-oxopentanoate + Ammonia + NADH + H+ (R01088, EC 1.4.1.9). Catalysed by leucine dehydrogenase: OM33_09330.
L-Leucine <=> 4-Methyl-2-oxopentanoate. L-Leucine + 2-Oxoglutarate <=> 4-Methyl-2-oxopentanoate + L-Glutamate (R01090, EC 2.6.1.42). Catalysed by branched-chain amino acid aminotransferase: OM33_01720, OM33_18940.

Name of this pathway: Valine, leucine and isoleucine biosynthesis - Pseudoalteromonas piratica
KEGG pathway pseo00290
Class: Metabolism > Amino acid metabolism

Modules complete in this genome:
Valine/isoleucine biosynthesis, pyruvate => valine / 2-oxobutanoate => isoleucine (M00019)
Isoleucine biosynthesis, threonine => 2-oxobutanoate => isoleucine (M00570)
Leucine biosynthesis, 2-oxoisovalerate => 2-oxoisocaproate (M00432)
